AGORA2 Clostridium niameyense DSM 100441: Heme synthesis
Organism: Clostridium niameyense DSM 100441
3 reactions and 3 genes.

reaction | equation | compartment | EC | gene rule | PMID
PPBNGS: Porphobilinogen Synthase | 2 5-Amino-4-oxopentanoate => 2 H2O + H+ + Porphobilinogen | cytosol | 4.2.1.24 | BN1711_RS09710 | -
HMBS: Hydroxymethylbilane Synthase | H2O + 4 Porphobilinogen => Hydroxymethylbilane + 4 Ammonium | cytosol | 2.5.1.61, 4.3.1.8 | BN1711_RS09720 | -
UPP3S: Uroporphyrinogen-Iii Synthase | Hydroxymethylbilane => H2O + Uroporphyrinogen III | cytosol | 4.2.1.75 | BN1711_RS09715 | -

Genes: BN1711_RS09720, BN1711_RS09710, BN1711_RS09715